Protein ubiquitination in Armillaria gallica

Class: Protein modification. Proteins placed by automatic annotation (unreviewed entries).

Other members. Genes: ARMGADRAFT_974016 (A0A2H3CNL7), ARMGADRAFT_1047532 (A0A2H3D269), ARMGADRAFT_968162 (A0A2H3D8B4), ARMGADRAFT_962222 (A0A2H3DMV2), ARMGADRAFT_1010241 (A0A2H3DN70), ARMGADRAFT_1078316 (A0A2H3DP10), ARMGADRAFT_987069 (A0A2H3DQB1), ARMGADRAFT_1052115 (A0A2H3DQQ8), ARMGADRAFT_968529 (A0A2H3DTS3), ARMGADRAFT_812349 (A0A2H3DXV3), ARMGADRAFT_1006861 (A0A2H3DZV8), ARMGADRAFT_1045106 (A0A2H3E058), ARMGADRAFT_913055 (A0A2H3EAE0), ARMGADRAFT_1006061 (A0A2H3EQ14)
